Glycerol degradation via glycerol kinase pathway in Marinifilum flexuosum

Class: Polyol metabolism. Proteins placed by automatic annotation (unreviewed entries).

Sub-pathway: sn-glycerol 3-phosphate from glycerol
Step 1 of 1: glycerol kinase (EC 2.7.1.30). Genes: glpK (BXY64_2354, A0A419X3C2), glpK (BXY64_2360, A0A419X3J0)
  glycerol + ATP = sn-glycerol 3-phosphate + ADP + H(+) [RHEA:21644]

Sub-pathway: glycerone phosphate from sn-glycerol 3-phosphate (anaerobic route)
Step 1 of 1: glycerol-3-phosphate dehydrogenase (EC 1.1.5.3). Genes: BXY64_1363 (A0A419X9A4)
  a quinone + sn-glycerol 3-phosphate = dihydroxyacetone phosphate + a quinol [RHEA:18977]
